A KEGG organism pathway
Organism: Siniperca chuatsi (mandarin fish) (Eukaryotes > Animals > Fishes > other Teleostei)
Derived from the reference map by orthology, which does not show that the pathway is active here.

Reactions:
L-Tyrosine => L-Tyrosyl-tRNA(Tyr). ATP + L-Tyrosine + tRNA(Tyr) <=> AMP + Diphosphate + L-Tyrosyl-tRNA(Tyr) (R02918, EC 6.1.1.1). Catalysed by tyrosyl-tRNA synthetase: yars1 (122864169), yars2 (122875379).
L-Alanine => L-Alanyl-tRNA. ATP + L-Alanine + tRNA(Ala) <=> AMP + Diphosphate + L-Alanyl-tRNA (R03038, EC 6.1.1.7). Catalysed by alanyl-tRNA synthetase: aars2 (122872878), aars1 (122875270).
L-Arginine => L-Arginyl-tRNA(Arg). ATP + L-Arginine + tRNA(Arg) <=> AMP + Diphosphate + L-Arginyl-tRNA(Arg) (R03646, EC 6.1.1.19). Catalysed by arginyl-tRNA synthetase: rars2 (122862765), rars1 (122888400).
L-Asparagine => L-Asparaginyl-tRNA(Asn). ATP + L-Asparagine + tRNA(Asn) <=> AMP + Diphosphate + L-Asparaginyl-tRNA(Asn) (R03648, EC 6.1.1.22). Catalysed by asparaginyl-tRNA synthetase: nars1 (122865202), nars2 (122878982).
L-Asparaginyl-tRNA(Asn) => L-Aspartyl-tRNA(Asn). L-Asparaginyl-tRNA(Asn) + L-Glutamate + Orthophosphate + ADP <=> L-Aspartyl-tRNA(Asn) + L-Glutamine + ATP + H2O (R04212, EC 6.3.5.6). Catalysed by aspartyl-tRNA(Asn)/glutamyl-tRNA(Gln) amidotransferase subunit A: qrsl1 (122861379); aspartyl-tRNA(Asn)/glutamyl-tRNA(Gln) amidotransferase subunit B: gatb (122873217); aspartyl-tRNA(Asn)/glutamyl-tRNA(Gln) amidotransferase subunit C: gatc (122876495).
L-Cysteine => L-Cysteinyl-tRNA(Cys). ATP + L-Cysteine + tRNA(Cys) <=> AMP + Diphosphate + L-Cysteinyl-tRNA(Cys) (R03650, EC 6.1.1.16). Catalysed by cysteinyl-tRNA synthetase: cars2 (122872044), cars1 (122878998).
L-Glutamine => Glutaminyl-tRNA. ATP + L-Glutamine + tRNA(Gln) <=> AMP + Diphosphate + Glutaminyl-tRNA (R03652, EC 6.1.1.18). Catalysed by glutaminyl-tRNA synthetase: qars1 (122883357).
Glutaminyl-tRNA => L-Glutamyl-tRNA(Gln). Glutaminyl-tRNA + L-Glutamate + Orthophosphate + ADP <=> L-Glutamyl-tRNA(Gln) + L-Glutamine + ATP + H2O (R03905, EC 6.3.5.7). Catalysed by aspartyl-tRNA(Asn)/glutamyl-tRNA(Gln) amidotransferase subunit A: qrsl1; aspartyl-tRNA(Asn)/glutamyl-tRNA(Gln) amidotransferase subunit B: gatb; aspartyl-tRNA(Asn)/glutamyl-tRNA(Gln) amidotransferase subunit C: gatc.
Glycine => Glycyl-tRNA(Gly). ATP + Glycine + tRNA(Gly) <=> AMP + Diphosphate + Glycyl-tRNA(Gly) (R03654, EC 6.1.1.14). Catalysed by glycyl-tRNA synthetase: 122866313.
L-Histidine => L-Histidyl-tRNA(His). ATP + L-Histidine + tRNA(His) <=> AMP + Diphosphate + L-Histidyl-tRNA(His) (R03655, EC 6.1.1.21). Catalysed by histidyl-tRNA synthetase: hars (122880546).
L-Isoleucine => L-Isoleucyl-tRNA(Ile). ATP + L-Isoleucine + tRNA(Ile) <=> AMP + Diphosphate + L-Isoleucyl-tRNA(Ile) (R03656, EC 6.1.1.5). Catalysed by isoleucyl-tRNA synthetase: iars2 (122861545), iars1 (122885801).
L-Leucine => L-Leucyl-tRNA. ATP + L-Leucine + tRNA(Leu) <=> AMP + Diphosphate + L-Leucyl-tRNA (R03657, EC 6.1.1.4). Catalysed by leucyl-tRNA synthetase: lars2 (122881850), 122887883.
L-Lysine => L-Lysyl-tRNA. ATP + L-Lysine + tRNA(Lys) <=> AMP + Diphosphate + L-Lysyl-tRNA (R03658, EC 6.1.1.6). Catalysed by lysyl-tRNA synthetase, class II: kars1 (122877760).
L-Methionine => L-Methionyl-tRNA. ATP + L-Methionine + tRNA(Met) <=> AMP + Diphosphate + L-Methionyl-tRNA (R03659, EC 6.1.1.10). Catalysed by methionyl-tRNA synthetase: mars2 (122880465), mars1 (122885533).
L-Methionyl-tRNA + 10-Formyltetrahydrofolate <=> Tetrahydrofolate + N-Formylmethionyl-tRNA (R03940, EC 2.1.2.9). Catalysed by methionyl-tRNA formyltransferase: mtfmt (122872958).
L-Phenylalanine => L-Phenylalanyl-tRNA(Phe). ATP + L-Phenylalanine + tRNA(Phe) <=> AMP + Diphosphate + L-Phenylalanyl-tRNA(Phe) (R03660, EC 6.1.1.20). Catalysed by phenylalanyl-tRNA synthetase alpha chain: fars2 (122866479), farsa (122869463); phenylalanyl-tRNA synthetase beta chain: farsb (122878855).
L-Proline => L-Prolyl-tRNA(Pro). ATP + L-Proline + tRNA(Pro) <=> AMP + Diphosphate + L-Prolyl-tRNA(Pro) (R03661, EC 6.1.1.15). Catalysed by prolyl-tRNA synthetase: pars2 (122877650); bifunctional glutamyl/prolyl-tRNA synthetase: eprs1 (122879526).
L-Serine => L-Seryl-tRNA(Ser). ATP + L-Serine + tRNA(Ser) <=> AMP + Diphosphate + L-Seryl-tRNA(Ser) (R03662, EC 6.1.1.11). Catalysed by seryl-tRNA synthetase: sars2 (122878496), sars1 (122882676).
L-Threonine => L-Threonyl-tRNA(Thr). ATP + L-Threonine + tRNA(Thr) <=> AMP + Diphosphate + L-Threonyl-tRNA(Thr) (R03663, EC 6.1.1.3). Catalysed by threonyl-tRNA synthetase: tars3 (122875785), tars1 (122875793), tars2 (122880988).
L-Tryptophan => L-Tryptophanyl-tRNA(Trp). ATP + L-Tryptophan + tRNA(Trp) <=> AMP + Diphosphate + L-Tryptophanyl-tRNA(Trp) (R03664, EC 6.1.1.2). Catalysed by tryptophanyl-tRNA synthetase: wars1 (122862334), wars2 (122885704).
L-Valine => L-Valyl-tRNA(Val). ATP + L-Valine + tRNA(Val) <=> AMP + Diphosphate + L-Valyl-tRNA(Val) (R03665, EC 6.1.1.9). Catalysed by valyl-tRNA synthetase: vars2 (122864720), vars1 (122882002).
L-Aspartate => L-Aspartyl-tRNA(Asp). tRNA(Asp) + L-Aspartate + ATP <=> L-Aspartyl-tRNA(Asp) + Diphosphate + AMP (R05577, EC 6.1.1.12). Catalysed by aspartyl-tRNA synthetase: dars2 (122887663); aspartyl-tRNA synthetase: dars1 (122886156).
L-Glutamate => L-Glutamyl-tRNA(Glu). tRNA(Glu) + L-Glutamate + ATP <=> L-Glutamyl-tRNA(Glu) + Diphosphate + AMP (R05578, EC 6.1.1.17). Catalysed by glutamyl-tRNA synthetase: ears2 (122872155); bifunctional glutamyl/prolyl-tRNA synthetase: eprs1.
L-Serine => L-Seryl-tRNA(Sec). ATP + L-Serine + tRNA(Sec) <=> AMP + Diphosphate + L-Seryl-tRNA(Sec) (R08218, EC 6.1.1.11). Catalysed by seryl-tRNA synthetase: sars2, sars1.
L-Seryl-tRNA(Sec) => O-Phosphoseryl-tRNA(Sec). L-Seryl-tRNA(Sec) + ATP <=> O-Phosphoseryl-tRNA(Sec) + ADP (R08223, EC 2.7.1.164). Catalysed by O-phosphoseryl-tRNA(Sec) kinase: pstk (122867338).
O-Phosphoseryl-tRNA(Sec) => L-Selenocysteinyl-tRNA(Sec). O-Phosphoseryl-tRNA(Sec) + Selenophosphoric acid + H2O <=> L-Selenocysteinyl-tRNA(Sec) + 2 Orthophosphate (R08224, EC 2.9.1.2). Catalysed by O-phospho-L-seryl-tRNASec:L-selenocysteinyl-tRNA synthase: sepsecs (122870070).

Name of this pathway: Aminoacyl-tRNA biosynthesis - Siniperca chuatsi (mandarin fish)
KEGG pathway schu00970
Class: Genetic Information Processing > Translation
